# Homologous recombination - Manihot esculenta (cassava)
KEGG pathway mesc03440
Organism: Manihot esculenta (cassava) (Eukaryotes > Plants > Eudicots > Spurge family)
Derived from the reference map by orthology, which does not show that the pathway is active here.
Class: Genetic Information Processing > Replication and repair

## Interactions and regulation (reference wiring, genes placed by orthology)
- Key: -> activation, -| inhibition, => induced expression, =| repressed expression, --- binding, -+- dissociation, ..> indirect effect, -/- lost interaction, ... state change.
- 110611300 [RAD50] --- 110602489 [MRE11]
- 110611300 [RAD50] is linked to 110600308 [NBN] (relation type not given)
- 110606780 [BRIP1] --- 110604446 [TOPBP1]/110618747 [TOPBP1]
- 110603849 [BABAM] --- 110616185 [BRE]; 110613862 [BRCC3]
- 110622456 [BRCA2] --- 110630862 [SHFM1]/110616555 [SHFM1]

## Genes
- 110622549: single-stranded DNA-binding protein, mitochondrial [K03111]
- 110611979: DNA repair protein recA homolog 3, mitochondrial [K03553]
- 110602983: DNA repair protein recA homolog 3, mitochondrial isoform X1 [K03553]
- 110611720: DNA repair protein recA homolog 3, mitochondrial isoform X1 [K03553]
- 110601917: DNA repair protein recA homolog 1, chloroplastic [K03553]
- 110607492: DNA polymerase I A, chloroplastic/mitochondrial [K02335; EC 2.7.7.7]
- 110600718: ATP-dependent DNA helicase homolog RECG, chloroplastic isoform X1 [K03655; EC 5.6.2.4]
- 110611300: DNA repair protein RAD50 [K10866; EC 3.6.-.-]
- 110602489: double-strand break repair protein MRE11 isoform X2 [K10865]
- 110600308: nijmegen breakage syndrome 1 protein isoform X1 [K10867]
- 110617578: serine/threonine-protein kinase ATM isoform X1 [K04728; EC 2.7.11.1]
- 110628392: BRCA1-associated RING domain protein 1 [K10683]
- 110630408: BRCA1-associated RING domain protein 1 isoform X2 [K10683]
- 110604583: protein BREAST CANCER SUSCEPTIBILITY 1 homolog [K10683]
- 110606780: Fanconi anemia group J protein homolog isoform X1 [K15362; EC 5.6.2.3]
- 110604446: DNA topoisomerase 2-binding protein 1 isoform X1 [K10728]
- 110618747: BRCT domain-containing protein At4g02110 isoform X1 [K10728]
- 110603849: uncharacterized protein LOC110603849 [K20776]
- 110616185: BRISC and BRCA1-A complex member 2 isoform X1 [K12173]
- 110613862: lys-63-specific deubiquitinase BRCC36 [K11864; EC 3.4.19.-]
- 110622456: LOW QUALITY PROTEIN: protein BREAST CANCER SUSCEPTIBILITY 2 homolog B [K08775]
- 110630862: protein DELETION OF SUV3 SUPPRESSOR 1(I) [K10881]
- 110616555: protein DELETION OF SUV3 SUPPRESSOR 1(I) [K10881]
- 122722192: replication protein A 70 kDa DNA-binding subunit A-like [K07466]
- 110611807: replication protein A 70 kDa DNA-binding subunit A [K07466]
- 110604459: LOW QUALITY PROTEIN: replication protein A 70 kDa DNA-binding subunit A [K07466]
- 110616974: replication protein A 70 kDa DNA-binding subunit B [K07466]
- 110610963: replication protein A 32 kDa subunit A [K10739]
- 110617564: replication protein A 32 kDa subunit B [K10739]
- 110622408: replication protein A 14 kDa subunit A [K10740]
- 110625218: replication protein A 14 kDa subunit B [K10740]
- 110611118: DNA repair protein RAD51 homolog [K04482]
- 110614056: DNA repair protein RAD51 homolog 2 isoform X1 [K10869]
- 110625484: DNA repair protein RAD51 homolog 3 isoform X3 [K10870]
- 110626178: DNA repair protein RAD51 homolog 4 isoform X1 [K10871]
- 110611930: DNA repair protein XRCC2 homolog isoform X1 [K10879]
- 110619248: DNA repair protein XRCC3 homolog [K10880]
- 110626555: protein CHROMATIN REMODELING 35 isoform X1 [K10875; EC 5.6.2.-]
- 110618504: protein CHROMATIN REMODELING 25 isoform X1 [K10875; EC 5.6.2.-]
- 110624930: SNF2 domain-containing protein CLASSY 1 [K10875; EC 5.6.2.-]
- 110601249: SNF2 domain-containing protein CLASSY 4 isoform X1 [K10875; EC 5.6.2.-]
- 110613397: protein CHROMATIN REMODELING 35 [K10875; EC 5.6.2.-]
- 110628780: DNA polymerase delta catalytic subunit isoform X1 [K02327; EC 2.7.7.7]
- 110620346: DNA polymerase delta small subunit [K02328]
- 110610409: uncharacterized protein LOC110610409 [K03504]
- 110622411: uncharacterized protein LOC110622411 [K03505]
- 110623989: ATP-dependent DNA helicase Q-like 4A isoform X1 [K10901; EC 5.6.2.4]
- 110617360: ATP-dependent DNA helicase Q-like 3 isoform X2 [K10901; EC 5.6.2.4]
- 110629111: DNA topoisomerase 3-alpha isoform X1 [K03165; EC 5.6.2.1]
- 110624128: DNA topoisomerase 3-beta isoform X1 [K03165; EC 5.6.2.1]
- 110612999: crossover junction endonuclease MUS81 isoform X1 [K08991; EC 3.1.22.-]
- 110627871: crossover junction endonuclease EME1B isoform X1 [K10882; EC 3.1.22.-]
